A KEGG organism pathway
Organism: Dolosigranulum pigrum (Prokaryotes > Bacteria > Bacilli > Dolosigranulum)
Genes are placed on KEGG's reference pathway by orthology. The organism may not use every step.

Reactions:
1D-myo-Inositol 3-phosphate => myo-Inositol. 1D-myo-Inositol 3-phosphate + H2O <=> myo-Inositol + Orthophosphate (R01187, EC 3.1.3.25). Catalysed by myo-inositol-1(or 4)-monophosphatase: FNV33_06490.
Inositol 1-phosphate => myo-Inositol. Inositol 1-phosphate + H2O <=> myo-Inositol + Orthophosphate (R01185, EC 3.1.3.25). Catalysed by myo-inositol-1(or 4)-monophosphatase: FNV33_06490.
2-Deoxy-5-keto-D-gluconic acid 6-phosphate => Glycerone phosphate + 3-Oxopropanoate. 2-Deoxy-5-keto-D-gluconic acid 6-phosphate <=> 3-Oxopropanoate + Glycerone phosphate (R05378, EC 4.1.2.29). Catalysed by 6-phospho-5-dehydro-2-deoxy-D-gluconate aldolase: fba (FNV33_02040).
Glycerone phosphate => D-Glyceraldehyde 3-phosphate. D-Glyceraldehyde 3-phosphate <=> Glycerone phosphate (R01015, EC 5.3.1.1). Catalysed by triosephosphate isomerase (TIM): FNV33_02160, FNV33_03310.
myo-Inositol 4-phosphate => myo-Inositol. myo-Inositol 4-phosphate + H2O <=> myo-Inositol + Orthophosphate (R01186, EC 3.1.3.25). Catalysed by myo-inositol-1(or 4)-monophosphatase: FNV33_06490.

This pathway is Inositol phosphate metabolism - Dolosigranulum pigrum.
KEGG pathway dpm00562
Class: Metabolism > Carbohydrate metabolism
